Organism: Rhodobacter sphaeroides 2.4.1
Source: GCF_000012905Cyc 28.1 (computationally predicted pathway/genome database)

Steps:
1. H2O + choline sulfate => H+ + sulfate + choline (EC 3.1.6.6)
   enzyme: Putative choline sulfatase, encoded by RSP_0594
2. choline + an oxidized electron carrier <=> betaine aldehyde + a reduced two electron carrier (EC 1.1.99.1)
   enzyme: choline dehydrogenase, encoded by betA (RSP_2184)
3. betaine aldehyde + NAD+ + H2O => 2 H+ + glycine betaine + NADH (EC 1.2.1.8)
   enzyme: betaine aldehyde dehydrogenase, encoded by betB (RSP_2183)

Genes (3): RSP_0594, betA, betB

Pathway name: choline-O-sulfate degradation

Identifier: P542-PWY
Synonyms: choline sulfate degradation
Pathway class: Choline Degradation
Sub-pathways: choline degradation I
Evidence: computational
